Organism: Paraburkholderia dinghuensis. Proteins placed by automatic annotation (unreviewed entries).

Sub-pathway: L-alanine and anthranilate from L-kynurenine
Step 1 of 1: kynureninase (EC 3.7.1.3). Genes: kynU (D1Y85_19095, A0A3N6N7Z7)
  L-kynurenine + H2O = anthranilate + L-alanine + H(+) [RHEA:16813]
  3-hydroxy-L-kynurenine + H2O = 3-hydroxyanthranilate + L-alanine + H(+) [RHEA:25143]

Pathway: L-kynurenine degradation (amino-acid degradation) in Paraburkholderia dinghuensis.
